Organism: Fundulus heteroclitus. Proteins placed by automatic annotation (unreviewed entries).

Sub-pathway: thiamine diphosphate from thiamine
Step 1 of 1. Genes: ENSFHEG00000003691.1 (A0A3Q2NU95)
  thiamine + UTP = thiamine diphosphate + UMP + H(+) [RHEA:79423]

Pathway: thiamine diphosphate biosynthesis (cofactor biosynthesis) in Fundulus heteroclitus.
